A KEGG organism pathway
Organism: Haemophilus parahaemolyticus (Prokaryotes > Bacteria > other Gammaproteobacteria > Haemophilus)
The steps and any description are KEGG's general ones. This genome's genes are matched to them by orthology.

Reactions
- Nicotinate D-ribonucleotide <=> Deamino-NAD+. ATP + Nicotinate D-ribonucleotide <=> Diphosphate + Deamino-NAD+ (R03005, EC 2.7.7.1). Catalysed by HTH-type transcriptional regulator, transcriptional repressor of NAD biosynthesis genes: nadR (E5Q53_03810).
- Nicotinate D-ribonucleotide => Nicotinate D-ribonucleoside. Nicotinate D-ribonucleotide + H2O <=> Nicotinate D-ribonucleoside + Orthophosphate (R03346, EC 3.1.3.5). Catalysed by 5'-nucleotidase: E5Q53_03080; 5'/3'-nucleotidase: surE (E5Q53_04910); 5'-nucleotidase / UDP-sugar diphosphatase: nadN (E5Q53_06910).
- Nicotinate D-ribonucleoside <=> Nicotinate. Nicotinate D-ribonucleoside + Orthophosphate <=> Nicotinate + alpha-D-Ribose 1-phosphate + H+ (R02295, EC 2.4.2.1). Catalysed by purine-nucleoside phosphorylase: deoD (E5Q53_08900).
- Deamino-NAD+ => Nicotinate D-ribonucleotide. Deamino-NAD+ + H2O <=> AMP + Nicotinate D-ribonucleotide (R03004, EC 3.6.1.22, 3.6.1.9). Catalysed by NAD+ diphosphatase: nudC (E5Q53_07875); nucleoside triphosphate diphosphatase: mazG (E5Q53_00180).
- NAD+ => Nicotinamide D-ribonucleotide. NAD+ + H2O <=> AMP + Nicotinamide D-ribonucleotide (R00103, EC 3.6.1.22, 3.6.1.9). Catalysed by NAD+ diphosphatase: nudC; nucleoside triphosphate diphosphatase: mazG.
- Nicotinamide D-ribonucleotide <=> NAD+. ATP + Nicotinamide D-ribonucleotide <=> Diphosphate + NAD+ (R00137, EC 2.7.7.1). Catalysed by HTH-type transcriptional regulator, transcriptional repressor of NAD biosynthesis genes: nadR.
- NAD+ => NADP+. ATP + NAD+ <=> ADP + NADP+ (R00104, EC 2.7.1.23). Catalysed by NAD+ kinase: E5Q53_08240.
- NAD+ => Nicotinamide. NAD+ + Histone N6-acetyl-L-lysine + H2O <=> Nicotinamide + Histone-L-lysine + O-Acetyl-ADP-ribose + H+ (R10633, EC 2.3.1.286). Catalysed by NAD-dependent protein deacetylase/lipoamidase: E5Q53_03105.
- NAD+ => Nicotinamide. NAD+ + Protein N6-acetyl-L-lysine + H2O <=> Nicotinamide + Protein lysine + O-Acetyl-ADP-ribose + H+ (R10634, EC 2.3.1.286). Catalysed by NAD-dependent protein deacetylase/lipoamidase: E5Q53_03105.
- NAD+ <=> NADP+. NADPH + NAD+ + H+ <=> NADP+ + NADH + H+ (R13176, EC 7.1.1.1). Catalysed by proton-translocating NAD(P)+ transhydrogenase subunit alpha: pntA (E5Q53_02845); proton-translocating NAD(P)+ transhydrogenase subunit beta: pntB (E5Q53_02850).
- Nicotinamide D-ribonucleotide => Nicotinamide-beta-riboside. Nicotinamide D-ribonucleotide + H2O <=> Nicotinamide-beta-riboside + Orthophosphate (R02323, EC 3.1.3.5). Catalysed by 5'-nucleotidase: E5Q53_03080; 5'/3'-nucleotidase: surE; 5'-nucleotidase / UDP-sugar diphosphatase: nadN.
- Nicotinamide-beta-riboside <=> Nicotinamide. Nicotinamide-beta-riboside + Orthophosphate <=> Nicotinamide + alpha-D-Ribose 1-phosphate (R02294, EC 2.4.2.1). Catalysed by purine-nucleoside phosphorylase: deoD.
- Nicotinamide-beta-riboside => Nicotinamide D-ribonucleotide. ATP + Nicotinamide-beta-riboside <=> ADP + Nicotinamide D-ribonucleotide (R02324, EC 2.7.1.22). Catalysed by HTH-type transcriptional regulator, transcriptional repressor of NAD biosynthesis genes: nadR.

The pathway described above: Nicotinate and nicotinamide metabolism - Haemophilus parahaemolyticus
KEGG pathway hpaa00760
Class: Metabolism > Metabolism of cofactors and vitamins
